MapMan bin: Chromatin organisation > nucleosome remodeling > ISWI chromatin remodeling complexes > ISWI-CDD complex
Species: Calamus simplicifolius
Database: MapMan bin assignment (PLAZA 5.0)
Identifier: 12.4.2.4
Parent bin: Chromatin organisation > nucleosome remodeling > ISWI chromatin remodeling complexes
Child terms with annotated genes: Chromatin organisation > nucleosome remodeling > ISWI chromatin remodeling complexes > ISWI-CDD complex > component DDR (7); Chromatin organisation > nucleosome remodeling > ISWI chromatin remodeling complexes > ISWI-CDD complex > component DDW (2)

Chromatin organisation > nucleosome remodeling > ISWI chromatin remodeling complexes > ISWI-CDD complex > component DDR (7):
CALSI_Maker00038521, CALSI_Maker00011961, CALSI_Maker00004221, CALSI_Maker00047858, CALSI_Maker00004230, CALSI_Maker00026208, CALSI_Maker00038422

Chromatin organisation > nucleosome remodeling > ISWI chromatin remodeling complexes > ISWI-CDD complex > component DDW (2):
CALSI_Maker00010794, CALSI_Maker00023792
